A KEGG organism pathway
Organism: Gimesia panareensis (Prokaryotes > Bacteria > Planctomycetota > Gimesia)
Derived from the reference map by orthology, which does not show that the pathway is active here.

[Reaction sequence 1 (genes listed for only part of it)]
1. UDP-N-acetyl-alpha-D-glucosamine => UDP-3-O-(3-hydroxytetradecanoyl)-N-acetylglucosamine. (3R)-3-Hydroxytetradecanoyl-[acyl-carrier protein] + UDP-N-acetyl-alpha-D-glucosamine <=> Acyl-carrier protein + UDP-3-O-(3-hydroxytetradecanoyl)-N-acetylglucosamine (R04567, EC 2.3.1.129). Catalysed by UDP-N-acetylglucosamine acyltransferase: lpxA (Pan110_06760).
2. UDP-3-O-(3-hydroxytetradecanoyl)-N-acetylglucosamine => UDP-3-O-(3-hydroxytetradecanoyl)-D-glucosamine. UDP-3-O-(3-hydroxytetradecanoyl)-N-acetylglucosamine + H2O <=> UDP-3-O-(3-hydroxytetradecanoyl)-D-glucosamine + Acetate (R04587, EC 3.5.1.108). Catalysed by UDP-3-O-[3-hydroxymyristoyl] N-acetylglucosamine deacetylase: lpxC (Pan110_06750).
3. UDP-3-O-(3-hydroxytetradecanoyl)-D-glucosamine => UDP-2,3-bis(3-hydroxytetradecanoyl)glucosamine. UDP-3-O-(3-hydroxytetradecanoyl)-D-glucosamine + (3R)-3-Hydroxytetradecanoyl-[acyl-carrier protein] <=> UDP-2,3-bis(3-hydroxytetradecanoyl)glucosamine + Acyl-carrier protein (R04550, EC 2.3.1.191). Catalysed by UDP-3-O-[3-hydroxymyristoyl] glucosamine N-acyltransferase: lpxD (Pan110_11400).
4. UDP-2,3-bis(3-hydroxytetradecanoyl)glucosamine => Lipid X. UDP-2,3-bis(3-hydroxytetradecanoyl)glucosamine + H2O <=> UMP + Lipid X (R04549, EC 3.6.1.54). Catalysed by UDP-2,3-diacylglucosamine hydrolase: Pan110_11390.
5. UDP-2,3-bis(3-hydroxytetradecanoyl)glucosamine + Lipid X => Lipid A disaccharide. UDP-2,3-bis(3-hydroxytetradecanoyl)glucosamine + Lipid X <=> UDP + Lipid A disaccharide (R04606, EC 2.4.1.182). Catalysed by lipid-A-disaccharide synthase: Pan110_05030.
6. Lipid A disaccharide => 2,3,2'3'-Tetrakis(3-hydroxytetradecanoyl)-D-glucosaminyl-1,6-beta-D-glucosamine 1,4'-bisphosphate. ATP + Lipid A disaccharide <=> ADP + 2,3,2'3'-Tetrakis(3-hydroxytetradecanoyl)-D-glucosaminyl-1,6-beta-D-glucosamine 1,4'-bisphosphate (R04657, EC 2.7.1.130). Catalysed by tetraacyldisaccharide 4'-kinase: lpxK (Pan110_05430).
7. 2,3,2'3'-Tetrakis(3-hydroxytetradecanoyl)-D-glucosaminyl-1,6-beta-D-glucosamine 1,4'-bisphosphate => 3-Deoxy-D-manno-octulosonyl-lipid IV(A). 2,3,2'3'-Tetrakis(3-hydroxytetradecanoyl)-D-glucosaminyl-1,6-beta-D-glucosamine 1,4'-bisphosphate + CMP-3-deoxy-D-manno-octulosonate <=> 3-Deoxy-D-manno-octulosonyl-lipid IV(A) + CMP (R04658, EC 2.4.99.12). Catalysed by 3-deoxy-D-manno-octulosonic-acid transferase: waaA (Pan110_20110).
8. 3-Deoxy-D-manno-octulosonyl-lipid IV(A) => KDO2-lipid IVA. 3-Deoxy-D-manno-octulosonyl-lipid IV(A) + CMP-3-deoxy-D-manno-octulosonate <=> KDO2-lipid IVA + CMP (R05074, EC 2.4.99.13). Catalysed by 3-deoxy-D-manno-octulosonic-acid transferase: waaA.
9. KDO2-lipid IVA => Lauroyl-KDO2-lipid IV(A). Dodecanoyl-[acyl-carrier protein] + KDO2-lipid IVA <=> Lauroyl-KDO2-lipid IV(A) + Acyl-carrier protein (R05146, EC 2.3.1.241). Catalysed by Kdo2-lipid IVA lauroyltransferase/acyltransferase: htrB_1 (Pan110_10080).
10. Lauroyl-KDO2-lipid IV(A) => KDO2-lipid A. Reaction R05075. No gene is listed for this step.

[Further reactions]
- Octadecanoyl-[acyl-carrier protein] + H. pylori KDO2-lipid IVA <=> Stearoyl-KDO2-lipid IVA + Acyl-carrier protein (R12193, EC 2.3.1.-). Catalysed by Kdo2-lipid IVA lauroyltransferase/acyltransferase: htrB_1.
- 3-Deoxy-D-manno-octulosonyl-lipid IV(A) + CMP-3-deoxy-D-manno-octulosonate <=> Di[3-deoxy-D-manno-octulosonyl]-lipid IV(A) + CMP (R06285, EC 2.4.99.13). Catalysed by 3-deoxy-D-manno-octulosonic-acid transferase: waaA.

[Other genes on the map]
- rfaC (Pan110_24450): Lipopolysaccharide heptosyltransferase 1 [K02841; EC 2.4.99.23]
- rfaF (Pan110_07060): ADP-heptose--LPS heptosyltransferase 2 [K02843; EC 2.4.99.24]
- Pan110_17030: O-Antigen ligase [K02847; EC 2.4.99.26]

The pathway described above: Lipopolysaccharide biosynthesis - Gimesia panareensis
KEGG pathway gpn00540
Class: Metabolism > Glycan biosynthesis and metabolism
